Pathway: C5-Branched dibasic acid metabolism - Ruoffia tabacinasalis
KEGG pathway rtf00660
Organism: Ruoffia tabacinasalis (Prokaryotes > Bacteria > Bacilli > Ruoffia)
Projected from a reference pathway through KEGG orthologs, so not all of it need apply to this organism.
Only part of this genome's gene assignments is listed here.
Class: Metabolism > Carbohydrate metabolism

## Isoleucine biosynthesis, pyruvate => 2-oxobutanoate (module M00535, partly present)
Step 1: Pyruvate => (R)-2-Methylmalate. Reaction R07399.
Step 2: (R)-2-Methylmalate <=> 2-Methylmaleate. (R)-2-Methylmalate <=> 2-Methylmaleate + H2O (R03896, EC 4.2.1.35). Catalysed by 3-isopropylmalate/(R)-2-methylmalate dehydratase large subunit: leuC (VQP54_08075); 3-isopropylmalate/(R)-2-methylmalate dehydratase small subunit: leuD (VQP54_08080).
Step 3: 2-Methylmaleate <=> D-erythro-3-Methylmalate. 2-Methylmaleate + H2O <=> D-erythro-3-Methylmalate (R03898, EC 4.2.1.35). Catalysed by 3-isopropylmalate/(R)-2-methylmalate dehydratase large subunit: leuC; 3-isopropylmalate/(R)-2-methylmalate dehydratase small subunit: leuD.
Step 4: D-erythro-3-Methylmalate <=> 2-Oxobutanoate. 2-Oxobutanoate + CO2 + NADH + H+ <=> D-erythro-3-Methylmalate + NAD+ (R00994, EC 1.1.1.85). Catalysed by 3-isopropylmalate dehydrogenase: leuB (VQP54_08070).

## Further reactions
  Pyruvate => (S)-2-Acetolactate. (S)-2-Acetolactate + CO2 <=> 2 Pyruvate (R00226, EC 2.2.1.6). Catalysed by acetolactate synthase I/II/III large subunit: ilvB (VQP54_08035); acetolactate synthase I/III small subunit: ilvN (VQP54_08040).
